Cell wall organisation > hemicellulose > xylan > biosynthesis > xylosyltransferase activities
Gossypium hirsutum, MapMan bin assignment (PLAZA 5.0)

Identifier: 21.2.2.1.3
Parent bin: Cell wall organisation > hemicellulose > xylan > biosynthesis
Child terms with annotated genes: Cell wall organisation > hemicellulose > xylan > biosynthesis > xylosyltransferase activities > xylosyltransferase (IRX9) (14); Cell wall organisation > hemicellulose > xylan > biosynthesis > xylosyltransferase activities > xylosyltransferase (IRX10) (6); Cell wall organisation > hemicellulose > xylan > biosynthesis > xylosyltransferase activities > xylosyltransferase (IRX14) (4)

Cell wall organisation > hemicellulose > xylan > biosynthesis > xylosyltransferase activities > xylosyltransferase (IRX9) (14):
Gohir.A13G186050, Gohir.D13G192801, Gohir.A01G125200, Gohir.A05G047600, Gohir.D01G112800, Gohir.A06G028900, Gohir.A08G250400, Gohir.D09G147400, Gohir.A09G151700, Gohir.D05G050100, Gohir.A02G078903, Gohir.D02G086500, Gohir.D06G027700, Gohir.D08G271900

Cell wall organisation > hemicellulose > xylan > biosynthesis > xylosyltransferase activities > xylosyltransferase (IRX10) (6):
Gohir.A03G153100, Gohir.A12G140100, Gohir.A12G194000, Gohir.D02G175900, Gohir.D12G144600, Gohir.D12G196400

Cell wall organisation > hemicellulose > xylan > biosynthesis > xylosyltransferase activities > xylosyltransferase (IRX14) (4):
Gohir.A11G196300, Gohir.D03G025200, Gohir.D11G202200, Gohir.A02G155500
